Exchange/demand reaction in Parasutterella excrementihominis YIT 11859
Subsystem of AGORA2 Parasutterella excrementihominis YIT 11859, a genome-scale metabolic model of Parasutterella excrementihominis YIT 11859, version 2.01. It holds 121 reactions and 98 genes.
Reactions are grouped by the subsystem they have in other AGORA2 strains.

1. Demand for ATP, Cytosolic (DM_atp_c_)
   ATP + H2O -> ADP + H+ + phosphate  (cytoplasm)

2. DNA replication (dreplication)
   -> DNA replication  (cytoplasm)
   Genes: g.3277.peg.446 and g.3277.peg.1050 and g.3277.peg.1839 and g.3277.peg.529 and g.3277.peg.1344 and unknown gene and g.3277.peg.732 and g.3277.peg.351 and unknown genes and g.3277.peg.862 and g.3277.peg.1029 and unknown gene and g.3277.peg.1055 and unknown gene and g.3277.peg.1722 and unknown gene and g.3277.peg.1743 and unknown genes and (g.3277.peg.1595 or g.3277.peg.1400) and g.3277.peg.1918 and unknown gene

3. Protein biosynthesis (pbiosynthesis)
   -> Protein biosynthesis  (cytoplasm)
   Genes: g.3277.peg.1284 and g.3277.peg.92 and g.3277.peg.2184 and g.3277.peg.254 and g.3277.peg.653 and g.3277.peg.122 and g.3277.peg.683 and g.3277.peg.1764 and g.3277.peg.1350 and g.3277.peg.163 and g.3277.peg.1767 and g.3277.peg.116 and unknown gene and g.3277.peg.1020 and g.3277.peg.2066 and g.3277.peg.1449 and g.3277.peg.126 and g.3277.peg.1170 and g.3277.peg.1512 and g.3277.peg.503 and g.3277.peg.72 and g.3277.peg.807 and g.3277.peg.1166 and g.3277.peg.1102 and g.3277.peg.1984 and g.3277.peg.1479 and g.3277.peg.715 and g.3277.peg.487 and g.3277.peg.297 and g.3277.peg.24 and g.3277.peg.217 and unknown gene and g.3277.peg.789 and g.3277.peg.692 and g.3277.peg.1559 and g.3277.peg.936 and g.3277.peg.1635 and g.3277.peg.901 and g.3277.peg.287 and g.3277.peg.549 and g.3277.peg.1425 and g.3277.peg.1884 and g.3277.peg.1502 and unknown gene and g.3277.peg.1908 and g.3277.peg.591 and g.3277.peg.211 and unknown gene and g.3277.peg.1352 and g.3277.peg.1961 and g.3277.peg.2055 and g.3277.peg.831 and g.3277.peg.189 and g.3277.peg.911 and g.3277.peg.1125 and g.3277.peg.1952 and g.3277.peg.5 and g.3277.peg.1772 and g.3277.peg.513 and g.3277.peg.1500 and g.3277.peg.553 and g.3277.peg.659 and g.3277.peg.486 and g.3277.peg.243 and g.3277.peg.612 and g.3277.peg.66 and g.3277.peg.276 and g.3277.peg.393 and g.3277.peg.855 and g.3277.peg.210 and g.3277.peg.129 and g.3277.peg.258 and g.3277.peg.504 and g.3277.peg.201 and g.3277.peg.370 and g.3277.peg.45 and g.3277.peg.923

4. RNA transcription (rtranscription)
   -> RNA transcription  (cytoplasm)
   Genes: g.3277.peg.915 and g.3277.peg.1949 and unknown gene and g.3277.peg.1672 and unknown gene and g.3277.peg.424 and g.3277.peg.1129 and g.3277.peg.1302 and g.3277.peg.1444 and unknown gene and g.3277.peg.969 and g.3277.peg.1768 and g.3277.peg.237

Boundary reactions, cytoplasm, leaves the system: 5-deoxyribose; 5-Methylthio-D-ribose; Sodium; L-homocysteine; KDO(2)-lipid IV(A) with laurate.

Boundary reactions, cytoplasm, both ways: 4,5-dihydroxy-2,3-pentanedione; Produced biomass.

Boundary reactions, extracellular, both ways: 2-Demethylmenaquinone 8; 4-Aminobenzoate; 5-Fluorouracil; L-cysteate(1-); Acetate; N-acetyl-D-glucosamine; 2-Oxoglutarate; L-alanine; L-alanyl-L-aspartate; L-alanyl-L-glutamine; L-alanyl-L-glutamate; L-alanylglycine; L-alanyl-L-histidine; L-alanyl-L-leucine; L-alanyl-L-threonine; D-Arabinose; Arbutin; L-asparagine; L-aspartate; Biotin; butanesulfonate; calcium(2+); Cadmium; L-cysteinylglycine; Chloride; Carbon dioxide; Co2+; chromate; Cu2+; Dimethyl sulfide; Dimethyl sulfoxide; ethanesulfonate; 5-Fluorocytosine; Fe2+; Fe3+; Formate; D-Fructose; Fumarate; galactitol; D-Glucosamine; glycolaldehyde; D-glucose; L-glutamine; L-glutamate; Glycine; Glycyl-L-asparagine; Glycyl-L-aspartate; Gly-Cys; Glycyl-L-glutamine; Glycyl-L-glutamate; Glycylleucine; Glycyl-L-methionine; Glycylphenylalanine; Glycylproline; Glycyl-L-tyrosine; proton; Water; Hexadecanoate (n-C16:0); hexanesulfonate; Hg2+; L-histidine; Hypoxanthine; Isethionic acid; potassium; L-malate; Maltose; D-Mannose; D-Methionine; L-methionine; L-methionyl-L-alanine; L-Methionine Sulfoxide; magnesium; Mn2+; D-Mannitol; 3-(n-Morpholino)Propanesulfonic Acid; Menaquinone 8; methanesulfonate; Sodium; Nicotinate; Ammonium; Nitrite; Nitrate; O2; octadecanoate (n-C18:0); Ornithine; Lead; L-phenylalanine; hydrogenphosphate; (R)-Pantothenate; Diphosphate; L-proline; Putrescine; Pyridoxamine; Pyridoxal; Pyridoxine; Salicin; D-glucitol; O-Succinylbenzoyl-CoA; sulfate; Spermidine; Succinate; Sucrose; sulfoacetate; Taurine; Thiamin; Trehalose; L-tryptophan; tetradecanoate (n-C14:0); uracil; Zinc.